Cofactor and Prosthetic Group Biosynthesis in Pseudomonas sp. StFLB209
Subsystem of KBase model GCF_000829415.1, a genome-scale metabolic model of Pseudomonas sp. StFLB209. It holds 5 reactions and 7 genes.
The model file names no subsystems; reactions are grouped by the subsystem or pathway that their identifiers have in BiGG, VMH, KEGG or MetaCyc, so a group may be only a fragment of its pathway.

reaction | equation | compartment | EC | gene rule | PMID
rxn08180_c0: Biotin synthase | S-Adenosyl-L-methionine + S + Dethiobiotin => L-Methionine + H+ + BIOT + 5'-Deoxyadenosine | cytosol | 2.8.1.6 | PSCI_RS06580 | -
rxn05293_c0: 2C-methyl-D-erythritol 2,4 cyclodiphosphate dehydratase | NADH + H+ + 2-C-methyl-D-erythritol2-4-cyclodiphosphate => H2O + NAD + 1-Hydroxy-2-methyl-2-butenyl 4-diphosphate | cytosol | - | PSCI_RS02820 | -
rxn09310_c0: thiazole phosphate synthesis | ATP + L-Tyrosine + L-Cysteine + 1-deoxy-D-xylulose5-phosphate => H2O + CO2 + PPi + AMP + L-Alanine + 2 H+ + 4-Methyl-5--2-phosphoethyl-thiazole + 4-Hydroxy-benzylalcohol | cytosol | - | PSCI_RS11055 and PSCI_RS02225 and PSCI_RS27340 and PSCI_RS11060 | -
rxn04046_c0: Cobalt-precorrin-2 C(20)-methyltransferase | S-Adenosyl-L-methionine + 2 H+ + Cobalt-precorrin 2 <=> S-Adenosyl-homocysteine + Cobalt-precorrin 3 | cytosol | 2.1.1.151 | PSCI_RS12195 | -
rxn10094_c0: S-adenosylmethione:2-demethylmenaquinone methyltransferase | S-Adenosyl-L-methionine + 2-Demethylmenaquinone 8 => S-Adenosyl-homocysteine + H+ + Menaquinone 8 | cytosol | - | - | -

Genes: PSCI_RS06580, PSCI_RS02820, PSCI_RS11055, PSCI_RS02225, PSCI_RS27340, PSCI_RS11060, PSCI_RS12195